Organism: Danio rerio

Inferred computationally, by protein orthology, from the curated human pathway; names of forms and residue numbers follow that pathway's proteins.

Steps (the source gives no order):

(1) MAP2K2 phosphorylates MAPK1
Reaction: p-S,T-MAP2K2:MAPK1 + 2 ATP => p-S,T-MAP2K2:p-T,Y-MAPK1 + 2 ADP
Takes place in: cytosol
Catalysed by: p-S,T-MAP2K2:MAPK1, protein serine/threonine kinase activity (active unit: p-S,T-MAP2K2 (map2k2a)) (EC 2.7.11.-)
Where:
  p-S,T-MAP2K2:MAPK1 = complex of MAPK1, p-S,T-MAP2K2 (map2k2a)
  p-S,T-MAP2K2 (map2k2a): with O-phospho-L-serine, O-phospho-L-threonine
  p-S,T-MAP2K2:p-T,Y-MAPK1 = complex of p-T185,Y187-MAPK1 (mapk1), p-S,T-MAP2K2 (map2k2a)
  p-T185,Y187-MAPK1 (mapk1): with O-phospho-L-threonine at 185, O4'-phospho-L-tyrosine at 187
References, PMID: 8131746, 8388392, 22177953
Follows, from another pathway: MAP2K2 binds MAPK1
Leads on, in another pathway, to: Dissociation of p-T,Y-MAPK1:p-S,T-MAP2K2

(2) MAP2K1 phosphorylates MAPK3
Reaction: p-2S-MAP2K1:MAPK3 + 2 ATP => p-T,Y-MAPK3:p-2S-MAP2K1 + 2 ADP
Takes place in: cytosol
Catalysed by: p-2S-MAP2K1:MAPK3, protein serine/threonine kinase activity (active unit: p-S218,S222-MAP2K1 (map2k1)) (EC 2.7.11.-)
Inhibitors (-): p-2T-MAP2K1
Where:
  p-2S-MAP2K1:MAPK3 = complex of p-S218,S222-MAP2K1 (map2k1), MAPK3
  p-S218,S222-MAP2K1 (map2k1): with O-phospho-L-serine at 218, O-phospho-L-serine at 222
  p-T,Y-MAPK3:p-2S-MAP2K1 = complex of p-T202,Y204-MAPK3 (mapk3), p-S218,S222-MAP2K1 (map2k1)
  p-T202,Y204-MAPK3 (mapk3): with O-phospho-L-threonine at 202, O4'-phospho-L-tyrosine at 204
  p-2T-MAP2K1 = any of p-S218,S222,T286,T292-MAP2K1 (map2k1), p-T286,T292-MAP2K1 (map2k1)
  p-S218,S222,T286,T292-MAP2K1 (map2k1): with O-phospho-L-serine at 218, O-phospho-L-serine at 222, O-phospho-L-threonine at 286, O-phospho-L-threonine at 292
  p-T286,T292-MAP2K1 (map2k1): with O-phospho-L-threonine at 286, O-phospho-L-threonine at 292
References, PMID: 8131746, 8388392, 23954936, 22177953
Follows, from another pathway: MAP2K1 binds MAPK3
Leads on, in another pathway, to: Dissociation of p-T,Y-MAPK3:MAP2K1

Genes (4): map2k1, map2k2a, mapk1, mapk3

Name of the pathway: Signal transduction by L1
Reactome R-DRE-445144

Parent pathway: L1CAM interactions

References, PMID: 12721290, 15597056, 16597699, 17189949, 10608864, 10818153